One subsystem of EMBL GEMs Alloactinosynnema album CPCC 201030, a genome-scale metabolic model of Alloactinosynnema album CPCC 201030: 85 reactions and 90 genes.
The model file names no subsystems; reactions are grouped by the subsystem or pathway that their identifiers have in BiGG, VMH, KEGG or MetaCyc, so a group may be only a fragment of its pathway.

reaction | equation | compartment | EC | gene rule | PMID
2hh24dd hydratase | H2O + 2-Hydroxyhepta-2-4-dienedioate => 2,4-Dihydroxyhept-2-enedioate | cytosol | - | WP_091372713.1 or WP_091381784.1 | -
2,4-dihydroxyhept-2-ene-1,7-dioic acid aldolase | 2,4-Dihydroxyhept-2-enedioate => Pyruvate + Succinic semialdehyde | cytosol | 4.1.2.52 | - | -
2-dehydro-3-deoxy-6-phosphogalactonate aldolase | 2-Dehydro-3-deoxy-D-galactonate 6-phosphate <=> Glyceraldehyde 3-phosphate + Pyruvate | cytosol | 4.1.2.55 | - | -
3-hydroxycinnamate hydroxylase | 3-hydroxycinnamic acid + H+ + NADH + O2 => 2,3-dihydroxicinnamic acid + H2O + NAD+ | cytosol | 1.14.13.127 | WP_091369351.1 | -
2,3-dihydroxycinnamate 1,2-dioxygenase | 2,3-dihydroxicinnamic acid + O2 => H+ + 2-hydroxy-6-ketononatrienedioate | cytosol | 1.13.11.16 | - | -
2-hydroxy-6-ketononotrienedioate hydrolase | H2O + 2-hydroxy-6-ketononatrienedioate => Fumarate + H+ + 2-Oxopent-4-enoate | cytosol | 3.7.1.14 | WP_091381795.1 | -
2-oxopent-4-enoate hydratase | H2O + 2-Oxopent-4-enoate => 4-Hydroxy-2-oxopentanoate | cytosol | 4.2.1.80 | WP_091381784.1 | -
4-hydroxy-2-oxopentanoate aldolase | 4-Hydroxy-2-oxopentanoate => Acetaldehyde + Pyruvate | cytosol | 4.1.3.39 | WP_091382033.1 | -
Aldehyde dehydrogenase (acetaldehyde, NAD) | Acetaldehyde + H2O + NAD+ => Acetate + 2 H+ + NADH | cytosol | 1.2.1.5 | WP_091368170.1 or WP_091374129.1 or WP_091383465.1 | -
3-(3-hydroxy-phenyl)propionate hydroxylase | 3-(3-hydroxy-phenyl)propionate + H+ + NADH + O2 => 3-(2,3-Dihydroxyphenyl)propanoate + H2O + NAD+ | cytosol | 1.14.13.127 | WP_091369351.1 | -
2,3-dihydroxypheylpropionate 1,2-dioxygenase | 3-(2,3-Dihydroxyphenyl)propanoate + O2 => H+ + 2-Hydroxy-6-oxonona-2,4-diene-1,9-dioate | cytosol | 1.13.11.16 | - | -
2-hydroxy-6-ketonona-2,4-dienedioic acid hydrolase | H2O + 2-Hydroxy-6-oxonona-2,4-diene-1,9-dioate => H+ + 2-Oxopent-4-enoate + Succinate | cytosol | 3.7.1.14 | WP_091381795.1 | -
Arbutin 6-phosphate glucohydrolase | Arbutin 6-phosphate + H2O => D-Glucose 6-phosphate + Hydroquinone | cytosol | 3.2.1.86 | WP_091382394.1 or WP_091383194.1 | -
Phosphoglucomutase | D-Glucose 1-phosphate <=> D-Glucose 6-phosphate | cytosol | 5.4.2.5 | - | -
Alpha,alpha-trehalose-phosphate synthase (UDP-forming) | D-Glucose 6-phosphate + UDPglucose => H+ + Alpha,alpha'-Trehalose 6-phosphate + UDP | cytosol | 2.4.1.15 | WP_091379713.1 | -
Trehalose-6-phosphate hydrolase | H2O + Alpha,alpha'-Trehalose 6-phosphate => D-Glucose 6-phosphate + D-Glucose | cytosol | 3.2.1.93 | WP_091370641.1 | -
Trehalose-phosphatase | H2O + Alpha,alpha'-Trehalose 6-phosphate => Phosphate + Trehalose | cytosol | 3.1.3.12 | WP_091384412.1 or (WP_091379714.1 and WP_091383208.1) | -
Maltose trehalose isomerase | Trehalose <=> Maltose | cytosol | 5.4.99.16 | WP_091369830.1 or WP_091370635.1 | -
Amylomaltase (maltotriose) | Maltose + Maltotriose => D-Glucose + Maltotetraose | cytosol | 2.4.1.25 | WP_091368334.1 | -
Amylomaltase (maltotetraose) | Maltose + Maltotetraose => D-Glucose + Maltopentaose | cytosol | 2.4.1.25 | WP_091368334.1 | -
Amylomaltase (maltopentaose) | Maltose + Maltopentaose => D-Glucose + Maltohexaose | cytosol | 2.4.1.25 | WP_091368334.1 | -
Amylomaltase (maltohexaose) | Maltose + Maltohexaose => D-Glucose + Maltoheptaose | cytosol | 2.4.1.25 | WP_091368334.1 | -
Maltodextrin phosphorylase (maltopentaose) | Maltopentaose + Phosphate <=> D-Glucose 1-phosphate + Maltotetraose | cytosol | 2.4.1.1 | - | -
Maltodextrin glucosidase (maltotetraose) | H2O + Maltotetraose => D-Glucose + Maltotriose | cytosol | - | - | -
Maltooligosyltrehalose synthase (maltotetraose) | Maltotetraose => Maltosyltrehalose | cytosol | - | - | -
Maltooligosyltrehalose trehalohydrolase (maltosyltrehalose) | H2O + Maltosyltrehalose => Maltose + Trehalose | cytosol | - | - | -
N-acetylmuramate 6-phosphate hydrolase | N-acetylmuramate 6-phosphate + H2O => N-Acetyl-D-glucosamine 6-phosphate + D-Lactate | cytosol | 4.2.1.126 | WP_091380051.1 | -
N-acetylglucosamine-6-phosphate deacetylase | N-Acetyl-D-glucosamine 6-phosphate + H2O => Acetate + D-Glucosamine 6-phosphate | cytosol | 3.5.1.25 | WP_091370991.1 or WP_091383705.1 | -
Glucosamine-6-phosphate deaminase | D-Glucosamine 6-phosphate + H2O => D-Fructose 6-phosphate + Ammonium | cytosol | 3.5.99.6 | WP_091370981.1 | -
Mannose-6-phosphate isomerase | D-Mannose 6-phosphate <=> D-Fructose 6-phosphate | cytosol | 5.3.1.8 | WP_091381582.1 | -
N-acetylmannosamine 6-phosphate epimerase | N-Acetyl-D-mannosamine 6-phosphate <=> N-Acetyl-D-glucosamine 6-phosphate | cytosol | 5.1.3.9 | - | -
Alcohol dehydrogenase (glycerol) | D-Glyceraldehyde + H+ + NADH <=> Glycerol + NAD+ | cytosol | 1.1.1.72 | WP_091374802.1 | -
Glycerol kinase | ATP + Glycerol => ADP + Glycerol 3-phosphate + H+ | cytosol | 2.7.1.30 | WP_091373529.1 or WP_091373540.1 | -
Aldehyde dehydrogenase (phenylacetaldehyde, NAD) | H2O + NAD+ + Phenylacetaldehyde <=> 2 H+ + NADH + Phenylacetic acid | cytosol | 1.2.1.5 | WP_091377513.1 or WP_091377869.1 | -
Phenylacetate-CoA ligase | ATP + CoA + Phenylacetic acid => AMP + Phenylacetyl-CoA + Diphosphate | cytosol | 6.2.1.30 | WP_091373022.1 or WP_091374226.1 | -
Ring 1,2-phenylacetyl-CoA epoxidase (NADPH) | H+ + NADPH + O2 + Phenylacetyl-CoA => H2O + NADP+ + Ring 1,2-epoxyphenylacetyl-CoA | cytosol | - | WP_091382841.1 and WP_091382843.1 and WP_091382845.1 and WP_091382847.1 and WP_091382849.1 | -
Ring 1,2-epoxyphenylacetyl-CoA isomerase (oxepin-CoA forming) | Ring 1,2-epoxyphenylacetyl-CoA <=> 2-oxepin-2(3H)-ylideneacetyl-CoA | cytosol | - | WP_091378356.1 | -
Oxepin-CoA hydrolase/ 3-oxo-5,6-dehydrosuberyl-CoA semialdehyde dehydrogenase (NADP+) | 2-oxepin-2(3H)-ylideneacetyl-CoA + 2 H2O + NADP+ => 3-oxo-5,6-dehydrosuberyl-CoA + 2 H+ + NADPH | cytosol | - | WP_091383619.1 | -
3-oxo-5,6-dehydrosuberyl-CoA thiolase | 3-oxo-5,6-dehydrosuberyl-CoA + CoA => 2,3-dehydroadipyl-CoA + Acetyl-CoA | cytosol | 2.3.1.223 | (WP_091371154.1 and WP_091378356.1) or (WP_091378356.1 and WP_091378617.1) | -
2,3-dehydroadipyl-CoA hydratase | 2,3-dehydroadipyl-CoA + H2O <=> (3S)-3-Hydroxyadipyl-CoA | cytosol | 4.2.1.17 | WP_091371242.1 or WP_091381846.1 | -
3-hydroxyadipyl-CoA dehydrogenase (NAD+) | (3S)-3-Hydroxyadipyl-CoA + NAD+ <=> H+ + NADH + 3-Oxoadipyl-CoA | cytosol | 1.1.1.35 | WP_091378906.1 | -
Aldehyde dehydrogenase (butanal, NAD) | Butanal + H2O + NAD+ => Butyrate (n-C4:0) + 2 H+ + NADH | cytosol | - | WP_091374129.1 | -
Butyraldehyde:ferredoxin oxidoreductase | Butanal + H2O + Ferredoxin (oxidized form 4:2) <=> Butyrate (n-C4:0) + 3 H+ + Ferredoxin (reduced form 4:2) | cytosol | - | - | -
4-methyl-2-oxopentaoate dehydrogenase (ferredoxin) | 4-Methyl-2-oxopentanoate + CoA + Ferredoxin (oxidized form 4:2) <=> CO2 + H+ + Isovaleryl-CoA + Ferredoxin (reduced form 4:2) | cytosol | - | - | -
3-methyl-2-oxopentanoate dehydrogenase (ferredoxin) | (S)-3-Methyl-2-oxopentanoate + CoA + Ferredoxin (oxidized form 4:2) <=> CO2 + H+ + 2-Methylbutanoyl-CoA + Ferredoxin (reduced form 4:2) | cytosol | - | - | -
Allantoate amidohydrolase | Allantoate + 2 H+ + 2 H2O => CO2 + 2 Ammonium + (-)-Ureidoglycolate | cytosol | 3.5.3.9 | WP_091381690.1 | -
N-acetyl-D-mannosamine kinase | N-Acetyl-D-mannosamine + ATP => N-Acetyl-D-mannosamine 6-phosphate + ADP + H+ | cytosol | 2.7.1.60 | WP_091377936.1 | -
Arginine deiminase | L-Arginine + H2O => L-Citrulline + Ammonium | cytosol | 3.5.3.6 | WP_091382936.1 or WP_091384310.1 | -
6-phospho-beta-glucosidase | H2O + 6pgg c => D-Glucose 6-phosphate + D-Glucose | cytosol | - | WP_091382394.1 or WP_091383194.1 | -
3,5-cyclic-nucleotide phosphodiesterase | H2O + Cyclic diguanosine monophosphate => H+ + 5-Phosphoguanylyl(3->5)guanosine | cytosol | - | WP_091370128.1 or WP_091376993.1 or WP_091377008.1 or WP_091378463.1 or WP_091382016.1 or WP_091382382.1 | -
Cytidine hydrolase | Cytidine + H2O => Cytosine + D-Ribose | cytosol | 3.2.2.8 | WP_091370671.1 | -
Ribokinase | ATP + D-Ribose => ADP + H+ + Alpha-D-Ribose 5-phosphate | cytosol | 2.7.1.15 | WP_091376852.1 | -
2-dehydro-3-deoxygluconokinase | 2-Dehydro-3-deoxy-D-gluconate + ATP => 2-Dehydro-3-deoxy-D-gluconate 6-phosphate + ADP + H+ | cytosol | 2.7.1.45 | WP_091377897.1 | -
D(-)-tartrate dehydratase | D-tartrate => H2O + Oxaloacetate | cytosol | 4.2.1.81 | WP_091371553.1 or WP_091373152.1 | -
Formyl-CoA Transferase | Formyl-CoA + Oxalate <=> Formate + Oxalyl-CoA | cytosol | 2.8.3.16 | WP_091374251.1 | -
Fructose-1-phosphate kinase | ATP + D-Fructose 1-phosphate => ADP + D-Fructose 1,6-bisphosphate + H+ | cytosol | 2.7.1.56 | WP_091372096.1 | -
Galactonate dehydratase | D-Galactonate => 2-Dehydro-3-deoxy-D-galactonate + H2O | cytosol | 4.2.1.6 | WP_091368284.1 | -
2-dehydro-3-deoxygalactonokinase | 2-Dehydro-3-deoxy-D-galactonate + ATP => 2-Dehydro-3-deoxy-D-galactonate 6-phosphate + ADP + H+ | cytosol | 2.7.1.58 | - | -
Glucarate dehydratase | D-Glucarate => 5-Dehydro-4-deoxy-D-glucarate + H2O | cytosol | 4.2.1.40 | WP_091377875.1 | -
5-dehydro-4-deoxyglucarate aldolase | 5-Dehydro-4-deoxy-D-glucarate => 2-Hydroxy-3-oxopropanoate + Pyruvate | cytosol | 4.1.2.20 | - | -
Hydroxypyruvate isomerase | Hydroxypyruvate <=> 2-Hydroxy-3-oxopropanoate | cytosol | 5.3.1.22 | WP_091369619.1 | -
Tartronate semialdehyde reductase | 2-Hydroxy-3-oxopropanoate + H+ + NADH <=> (R)-Glycerate + NAD+ | cytosol | 1.1.1.60 | WP_091369621.1 or WP_091377459.1 | -
Gluconokinase | ATP + D-Gluconate => 6-Phospho-D-gluconate + ADP + H+ | cytosol | 2.7.1.12 | WP_091383283.1 | -
Hexokinase (D-fructose:ATP) | ATP + D-Fructose => ADP + D-Fructose 6-phosphate + H+ | cytosol | 2.7.1.4 | WP_091369700.1 or WP_091383198.1 | -
Ketoinositol reductase | Myo-Inositol + NADP+ <=> H+ + NADPH + 2-Inosose | cytosol | - | WP_091370628.1 | -
B-galactosidase | H2O + Lactose => D-Galactose + D-Glucose | cytosol | 3.2.1.23 | WP_091369732.1 | -
Galactokinase | ATP + D-Galactose <=> ADP + Alpha-D-Galactose 1-phosphate + H+ | cytosol | 2.7.1.6 | WP_091371580.1 | -
B-galactosidase | H2O + Lactose => D-Galactose + D-Glucose | periplasm | 3.2.1.23 | WP_091369732.1 | -
Lactaldehyde dehydrogenase | H2O + L-Lactaldehyde + NAD+ => 2 H+ + L-Lactate + NADH | cytosol | 1.2.1.22 | WP_091374129.1 or WP_091374802.1 | -
Lacaldehyde reductase (S-propane-1,2-diol forming) | H+ + L-Lactaldehyde + NADH <=> (S)-Propane-1,2-diol + NAD+ | cytosol | 1.1.1.77 | - | -
Methylmalonyl-CoA mutase | Succinyl-CoA => (S)-Methylmalonyl-CoA | cytosol | - | WP_091370540.1 | -
Methylmalonyl-CoA epimerase | (R)-Methylmalonyl-CoA <=> (S)-Methylmalonyl-CoA | cytosol | 5.1.99.1 | WP_091370601.1 or WP_091374755.1 | -
Methylmalonyl-CoA mutase | Succinyl-CoA => (R)-Methylmalonyl-CoA | cytosol | 5.4.99.2 | WP_091370540.1 or (WP_091382408.1 and WP_091384100.1) or (WP_091383957.1 and WP_091383958.1) | -
Phosphoglycolate phosphatase | 2-Phosphoglycolate + H2O => Glycolate + Phosphate | cytosol | 3.1.3.18 | WP_091370797.1 or WP_091384521.1 | -
Glycolate oxidase | Glycolate + Ubiquinone-8 => Glyoxylate + Ubiquinol-8 | cytosol | - | WP_091376465.1 | -
Glycolate oxidase | Glycolate + Menaquinone 8 => Glyoxylate + Menaquinol 8 | cytosol | - | WP_091376465.1 | -
Glycolate oxidase | 2-Demethylmenaquinone 8 + Glycolate => 2-Demethylmenaquinol 8 + Glyoxylate | cytosol | - | WP_091376465.1 | -
Phosphomannomutase | D-Mannose 1-phosphate <=> D-Mannose 6-phosphate | cytosol | 5.4.2.8 | WP_091381579.1 or WP_091382576.1 or WP_091383961.1 | -
Mannose 6-phosphate phosphatase | H2O + D-Mannose 6-phosphate => D-Mannose + Phosphate | cytosol | - | WP_091377110.1 | -
Hexokinase (D-mannose:ATP) | ATP + D-Mannose => ADP + H+ + D-Mannose 6-phosphate | cytosol | 2.7.1.7 | - | -
Phosphopentomutase 2 (deoxyribose) | 2-Deoxy-D-ribose 1-phosphate <=> 2-Deoxy-D-ribose 5-phosphate | cytosol | 5.4.2.7 | - | -
Deoxyribose-phosphate aldolase | 2-Deoxy-D-ribose 5-phosphate => Acetaldehyde + Glyceraldehyde 3-phosphate | cytosol | 4.1.2.4 | WP_091383975.1 | -
Taurine dioxygenase | 2-Oxoglutarate + O2 + Taurine => Aminoacetaldehyde + CO2 + H+ + Sulfite + Succinate | cytosol | 1.14.11.17 | WP_091377449.1 | -
UDPglucose 4-epimerase | UDPglucose <=> UDPgalactose | cytosol | 5.1.3.2 | WP_091371582.1 or WP_091375768.1 or WP_091376016.1 or WP_091380482.1 | -
Uridine hydrolase | H2O + Uridine => D-Ribose + Uracil | cytosol | 3.2.2.3 | WP_091370671.1 | -

Subsystem: Alternate Carbon Metabolism